# Cell cycle organisation > cytokinesis > endoplasmic reticulum (ER) reorganisation > ER-associated protein (Reticulon)

Organism: Helianthus annuus
Source: MapMan bin assignment (PLAZA 5.0)

Genes assigned to this bin (24):
HanXRQChr05g0130971 HanXRQChr08g0213431 HanXRQChr17g0567161 HanXRQChr14g0460111 HanXRQChr12g0376091 HanXRQChr06g0171491 HanXRQChr17g0567191 HanXRQChr10g0301591 HanXRQChr07g0203681 HanXRQChr17g0544881 HanXRQChr17g0533901 HanXRQChr13g0392391 HanXRQChr10g0296541 HanXRQChr14g0430741 HanXRQChr17g0544861 HanXRQChr16g0508421 HanXRQChr04g0120871 HanXRQChr17g0560741 HanXRQChr14g0448951 HanXRQChr16g0510161 HanXRQChr06g0166251 HanXRQChr10g0292351 HanXRQChr06g0182451 HanXRQChr06g0166981

Identifier: 13.4.5.1
Parent bin: Cell cycle organisation > cytokinesis > endoplasmic reticulum (ER) reorganisation
